One subsystem of EMBL GEMs Corynebacterium humireducens NBRC 106098 DSM 45392, a genome-scale metabolic model of Corynebacterium humireducens NBRC 106098 DSM 45392: 7 reactions and 9 genes.
The model file names no subsystems; reactions are grouped by the subsystem or pathway that their identifiers have in BiGG, VMH, KEGG or MetaCyc, so a group may be only a fragment of its pathway.

- L-Alanine <=> D-Alanine in the cytosol. Alanine racemase (EC 5.1.1.1), encoded by WP_040084925.1 or WP_040087528.1.
- D-Alanine + FAD + H2O => FADH2 + Ammonium + Pyruvate in the cytosol. D-Amino acid dehydrogenase (EC 1.4.99.1), encoded by WP_040085823.1.
- 2-Oxoglutarate + L-Alanine <=> L-Glutamate + Pyruvate in the cytosol. L-alanine transaminase (EC 2.6.1.2), encoded by WP_040085514.1.
- 2-Oxoglutarate + L-Aspartate <=> L-Glutamate + Oxaloacetate in the cytosol. Aspartate transaminase (EC 2.6.1.1), encoded by WP_040085514.1 or WP_040086910.1 or WP_040087643.1.
- L-Asparagine + H2O => L-Aspartate + Ammonium in the cytosol. L-asparaginase (EC 3.5.1.38), encoded by WP_082028420.1.
- L-Aspartate + ATP + L-Glutamine + H2O => AMP + L-Asparagine + L-Glutamate + H+ + Diphosphate in the cytosol. Asparagine synthase (glutamine-hydrolysing) (EC 6.3.5.4), encoded by WP_040086261.1.
- L-Aspartate => Fumarate + Ammonium in the cytosol. L-aspartase (EC 4.3.1.1), encoded by WP_040085866.1.

Subsystem: Alanine and Aspartate Metabolism